Sterol Biosynthesis in Corallococcus coralloides DSM 2259
Subsystem of EMBL GEMs Corallococcus coralloides DSM 2259, a genome-scale metabolic model of Corallococcus coralloides DSM 2259. It holds 3 reactions and 2 genes.
The model file names no subsystems; reactions are grouped by the subsystem or pathway that their identifiers have in BiGG, VMH, KEGG or MetaCyc, so a group may be only a fragment of its pathway.

1. Mevalonate kinase  atp, EC 2.7.1.36
   ATP + R Mevalonate -> ADP + H+ + R 5 Phosphomevalonate  (cytosol)
   Genes: WP_043321221.1

2. Phosphomevalonate kinase, EC 2.7.4.2
   ATP + R 5 Phosphomevalonate -> ADP + R 5 Diphosphomevalonate  (cytosol)

3. Diphosphomevalonate decarboxylase, EC 4.1.1.33
   ATP + R 5 Diphosphomevalonate -> ADP + CO2 + Isopentenyl diphosphate + Phosphate  (cytosol)
   Genes: WP_014395277.1

Genes: WP_014395277.1, WP_043321221.1